Cell cycle organisation > mitosis and meiosis > chromatin condensation > condensin II complex
Spirodela polyrhiza, MapMan bin assignment (PLAZA 5.0)

Identifier: 13.3.1.3
Parent bin: Cell cycle organisation > mitosis and meiosis > chromatin condensation
Child terms with annotated genes: Cell cycle organisation > mitosis and meiosis > chromatin condensation > condensin II complex > component CAP-D2B (1); Cell cycle organisation > mitosis and meiosis > chromatin condensation > condensin II complex > component CAP-G2 (1); Cell cycle organisation > mitosis and meiosis > chromatin condensation > condensin II complex > component CAP-H2 (1)

Cell cycle organisation > mitosis and meiosis > chromatin condensation > condensin II complex > component CAP-D2B (1):
Spipo6G0002100

Cell cycle organisation > mitosis and meiosis > chromatin condensation > condensin II complex > component CAP-G2 (1):
Spipo9G0020100

Cell cycle organisation > mitosis and meiosis > chromatin condensation > condensin II complex > component CAP-H2 (1):
Spipo14G0050600
